A KEGG organism pathway
Organism: Leucobacter sp. HNU (Prokaryotes > Bacteria > Actinomycetota > Leucobacter)
Projected from a reference pathway through KEGG orthologs, so not all of it need apply to this organism.
Only part of this genome's gene assignments is listed here.

Genes:
* AB3K78_08145: polyribonucleotide nucleotidyltransferase [K00962; EC 2.7.7.8]
* eno (AB3K78_08665): enolase 1/2/3 [K01689; EC 4.2.1.11]
* rho (AB3K78_03450): transcription termination factor Rho [K03628]
* recQ (AB3K78_01845): DNA helicase RecQ [K03654; EC 5.6.2.4]
* groL (AB3K78_00570): chaperonin GroEL [K04077; EC 5.6.1.7]

The pathway described above: RNA degradation - Leucobacter sp. HNU
KEGG pathway leuc03018
Class: Genetic Information Processing > Folding, sorting and degradation
